Organism: Mesorhizobium loti. Proteins placed by automatic annotation (unreviewed entries).

Member: 4-hydroxybenzoate polyprenyltransferase (EC 2.5.1.39). Genes: ubiA (AU467_20765, A0A124GGF2), ubiA (C8D77_102419, A0A8E3B5F8)
  all-trans-octaprenyl diphosphate + 4-hydroxybenzoate = 4-hydroxy-3-(all-trans-octaprenyl)benzoate + diphosphate [RHEA:27782]
Member: 2-methoxy-6-polyprenyl-1,4-benzoquinol methylase (EC 2.1.1.201); demethylmenaquinone methyltransferase (EC 2.1.1.163). Genes: ubiE (AU467_01370, A0A101KXT0), ubiE (C8D77_101352, A0A8E2WFV0)
  a 2-methoxy-6-(all-trans-polyprenyl)benzene-1,4-diol + S-adenosyl-L-methionine = a 5-methoxy-2-methyl-3-(all-trans-polyprenyl)benzene-1,4-diol + S-adenosyl-L-homocysteine + H(+) [RHEA:28286]
  a 2-demethylmenaquinol + S-adenosyl-L-methionine = a menaquinol + S-adenosyl-L-homocysteine + H(+) [RHEA:42640]
Member: 3-demethylubiquinol 3-O-methyltransferase (EC 2.1.1.64); 2-polyprenyl-6-hydroxyphenol methylase (EC 2.1.1.222). Genes: ubiG (AU467_04490, A0A101KQN8), ubiG (C8D77_10139, A0A8E2WFA1)
  a 3-demethylubiquinol + S-adenosyl-L-methionine = a ubiquinol + S-adenosyl-L-homocysteine + H(+) [RHEA:44380]
  a 3-(all-trans-polyprenyl)benzene-1,2-diol + S-adenosyl-L-methionine = a 2-methoxy-6-(all-trans-polyprenyl)phenol + S-adenosyl-L-homocysteine + H(+) [RHEA:31411]
Other members. Genes: AU467_08145 (A0A101KN81), AU467_18570 (A0A101KU76), AU467_06180 (A0A117N2B4), C8D77_12138 (A0A8E2W5X6), C8D77_11480 (A0A8E2W795), C8D77_103230 (A0A8E2WCN5), C8D77_101351 (A0A8E2WG39)

Pathway: ubiquinone biosynthesis (cofactor biosynthesis) in Mesorhizobium loti.
